A KEGG organism pathway
Organism: Phyllopteryx taeniolatus (common seadragon) (Eukaryotes > Animals > Fishes > other Teleostei)
Genes are placed on KEGG's reference pathway by orthology. The organism may not use every step.

[Interactions and regulation (reference wiring, genes placed by orthology)]
* atm activates chek2 and tp53/133468655 [TP53] by phosphorylation.
* chek2 activates tp53/133468655 [TP53] by phosphorylation.
* tp53/133468655 [TP53] activates mdm2.
* tp53/133468655 [TP53] induces expression of cdkn1a/133471923 [CDKN1A], rprml/rprma, gadd45ga group (gadd45ga, gadd45bb, gadd45aa, 133490052 [GADD45], 133490053 [GADD45]), gtse1, fas, pidd1, hdr/tnfrsfa, 133466321 [BAX]/zgc:153993, ei24, 133483180 [SHISA5], perp, zmat3, siah1, igfbp3/133489519 [IGFBP3], serpine1, 133471358 [ADGRB1]/133480183 [ADGRB1], cd82b/133474478 [KAI1]/133487727 [KAI1], thbs1b/133487979 [THBS1], ddb2, rrm2b/133468144 [RRM2]/133468145 [RRM2], sesn1/sesn4/sesn2, ptenb/ptena, tsc2, 133489038 [STEAP3], mdm2, cop1, rchy1, ccng1/ccng2/133474889 [CCNG2], ppm1db, tp73, siva1 and znf385a/133483314 [ZNF385A].
* cdkn1a/133471923 [CDKN1A] inhibits the complex of cdk4 group (cdk4, cdk21, cdk6, 133471976 [CDK6]) + ccndx/ccnd2a/133471835 [CCND2] and the complex of cdk2 + ccne1/ccne2.
* gadd45ga group inhibits the complex of cdk1 + ccnb1 group (ccnb1, ccnp, 133474465 [CCNB2], 133474479 [CCNB2]).
* hdr/tnfrsfa acts indirectly on casp10/casp8.
* casp10/casp8 activates casp3a/casp3b.
* siva1 inhibits bcl2l1 and bcl2b.
* bcl2b inhibits 133466321 [BAX]/zgc:153993.
* bcl2l1 inhibits 133466321 [BAX]/zgc:153993.
* siah1 acts indirectly on 133486248 [CYC]/133486340 [CYC].
* 133486248 [CYC]/133486340 [CYC] activates casp9.
* casp9 activates casp3a/casp3b.
* igfbp3/133489519 [IGFBP3] inhibits igf1/igf3.
* atr activates chek1 and tp53/133468655 [TP53] by phosphorylation.
* chek1 activates tp53/133468655 [TP53] by phosphorylation.
* 133478752 [BID] acts indirectly on 133486248 [CYC]/133486340 [CYC].
* apaf1 activates casp9.
* mdm4 activates mdm2.
* mdm4 inhibits tp53/133468655 [TP53].
* ppp1r13l inhibits tp53/133468655 [TP53].

[Genes]
* ccnb1 (133465156): G2/mitotic-specific cyclin-B1 [K05868]
* cdk21 (133465614): cyclin-dependent kinase 4 isoform X1 [K02091; EC 2.7.11.22]
* rprml (133465942): reprimo-like protein [K10128]
* 133466321: apoptosis regulator BAX [K02159]
* ccndx (133466608): cyclin Dx [K10151]
* ei24 (133466745): etoposide-induced protein 2.4 homolog isoform X1 [K10134]
* ppm1db (133467375): protein phosphatase, Mg2+/Mn2+ dependent, 1Db isoform X1 [K10147; EC 3.1.3.16]
* chek1 (133467490): serine/threonine-protein kinase Chk1 isoform X1 [K02216; EC 2.7.11.1]
* 133468144: ribonucleoside-diphosphate reductase subunit M2-like [K10808; EC 1.17.4.1]
* 133468145: ribonucleoside-diphosphate reductase subunit M2-like [K10808; EC 1.17.4.1]
* sesn1 (133468178): sestrin-1 isoform X1 [K10141]
* thbs1b (133468541): thrombospondin-1 [K16857]
* 133468655: tumor protein p53 [K04451]
* ptenb (133469083): phosphatidylinositol 3,4,5-trisphosphate 3-phosphatase and dual-specificity protein phosphatase PTEN [K01110; EC 3.1.3.16, 3.1.3.48, 3.1.3.67]
* zgc:153993 (133470016): apoptosis regulator BAX [K02159]
* sesn2 (133470915): sestrin-2 isoform X1 [K20394]
* rrm2b (133470942): ribonucleoside-diphosphate reductase subunit M2 B [K10808; EC 1.17.4.1]
* cdk6 (133471103): cyclin-dependent kinase 6 isoform X1 [K02091; EC 2.7.11.22]
* 133471358: adhesion G protein-coupled receptor B1-like [K04596]
* mdm2 (133471632): E3 ubiquitin-protein ligase Mdm2 [K06643; EC 2.3.2.27]
* apaf1 (133471744): apoptotic protease-activating factor 1 [K02084]
* 133471835: G1/S-specific cyclin-D2 [K10151]
* 133471923: cyclin-dependent kinase inhibitor 1A [K06625]
* 133471976: cyclin-dependent kinase 4-like isoform X1 [K02091; EC 2.7.11.22]
* igf1 (133472083): insulin-like growth factor I [K05459]
* serpine1 (133472384): plasminogen activator inhibitor 1 [K03982]
* tp53 (133472385): cellular tumor antigen p53 [K04451]
* ccne1 (133473318): G1/S-specific cyclin-E1 isoform X1 [K06626]
* 133474465: G2/mitotic-specific cyclin-B2 [K21770]
* 133474478: CD82 antigen-like [K06509]
* 133474479: G2/mitotic-specific cyclin-B2 [K21770]
* rchy1 (133474710): RING finger and CHY zinc finger domain-containing protein 1 [K10144; EC 2.3.2.27]
* hdr (133474766): hematopoietic death receptor isoform X1 [K04722]
* 133474889: cyclin G2 [K10146]
* gadd45ga (133475230): growth arrest and DNA-damage-inducible, gamma a [K04402]
* chek2 (133475665): serine/threonine-protein kinase Chk2 [K06641; EC 2.7.11.1]
* casp9 (133475967): caspase-9 [K04399; EC 3.4.22.62]
* tsc2 (133476343): tuberin isoform X1 [K07207]
* casp3a (133476745): caspase-3a [K02187; EC 3.4.22.56]
* gtse1 (133477850): G2 and S phase-expressed protein 1 isoform X1 [K10129]
* ddb2 (133478478): DNA damage-binding protein 2 [K10140]
* pidd1 (133478502): p53-induced death domain-containing protein 1 isoform X1 [K10130]
* znf385a (133478549): zinc finger protein 385A isoform X1 [K26543]
* cd82b (133478601): CD82 molecule b [K06509]
* siah1 (133478636): E3 ubiquitin-protein ligase Siah1 [K04506; EC 2.3.2.27]
* ccnd2a (133478671): G1/S-specific cyclin-D2a isoform X1 [K10151]
* 133478752: BH3 interacting domain death agonist [K04726]
* ccne2 (133479069): G1/S-specific cyclin-E2 isoform X1 [K06626]
* 133480183: adhesion G protein-coupled receptor B1-like isoform X1 [K04596]
* igfbp3 (133480794): insulin-like growth factor-binding protein 3 [K10138]
* gorab (133480863): RAB6-interacting golgin [K19748]
* zmat3 (133481189): zinc finger matrin-type protein 3 isoform X1 [K10137]
* atm (133482090): serine-protein kinase ATM isoform X1 [K04728; EC 2.7.11.1]
* ppp1r13l (133482153): relA-associated inhibitor [K27356]
* ccnp (133482793): cyclin N-terminal domain-containing protein 2 isoform X1 [K21770]
* tp73 (133482878): tumor protein p73 [K10148]
* 133483180: protein shisa-5 [K10135]
* cdkn1a (133483272): cyclin-dependent kinase inhibitor 1 isoform X1 [K06625]
* 133483314: zinc finger protein 385A [K26543]
* mdm4 (133483475): protein Mdm4 isoform X1 [K10127]
* cdk4 (133483625): cyclin-dependent kinase 4 isoform X1 [K02089; EC 2.7.11.22]
* cdk2 (133483963): cyclin-dependent kinase 2 [K02206; EC 2.7.11.22]
* casp3b (133484344): caspase-3b [K02187; EC 3.4.22.56]
* ccng1 (133484420): cyclin-G1 isoform X1 [K10145]
* sesn4 (133484773): sestrin-3 isoform X1 [K10141]
* fas (133485405): tumor necrosis factor receptor superfamily member 6 isoform X1 [K04390]
* perp (133485466): p53 apoptosis effector related to PMP-22 [K10136]
* bcl2l1 (133485477): bcl-2-like protein 1 isoform X1 [K04570]
* ptena (133485661): phosphatase and tensin homolog A isoform X1 [K01110; EC 3.1.3.16, 3.1.3.48, 3.1.3.67]
* cdk1 (133485883): cyclin-dependent kinase 1 [K02087; EC 2.7.11.22, 2.7.11.23]
* 133486248: cytochrome c [K08738]
* casp10 (133486338): caspase-8 isoform X1 [K04398; EC 3.4.22.61]
* 133486340: cytochrome c [K08738]
* igf3 (133486846): insulin-like growth factor 3 [K05459]
* rprma (133486866): protein reprimo A [K10128]
* 133487727: tetraspanin-19-like [K06509]
* siva1 (133487765): apoptosis regulatory protein Siva isoform X1 [K22744]
* 133487979: thrombospondin-1-like [K16857]
* gadd45bb (133488156): growth arrest and DNA-damage-inducible, beta b [K04402]
* atr (133488349): serine/threonine-protein kinase ATR isoform X1 [K06640; EC 2.7.11.1]
* bcl2b (133488470): apoptosis regulator Bcl-2 [K02161]
* casp8 (133488498): caspase-8 isoform X1 [K04398; EC 3.4.22.61]
* cop1 (133488798): E3 ubiquitin-protein ligase COP1 [K10143; EC 2.3.2.27]
* 133489038: metalloreductase STEAP3-like [K10142; EC 1.16.1.-]
* gadd45aa (133489269): growth arrest and DNA-damage-inducible, alpha, a [K04402]
* 133489519: insulin-like growth factor-binding protein 3 isoform X1 [K10138]
* ccng2 (133489793): cyclin-G2 [K10146]
* 133490052: growth arrest and DNA-damage-inducible protein [K04402]
* 133490053: growth arrest and DNA-damage-inducible protein [K04402]
* tnfrsfa (133490291): tumor necrosis factor receptor superfamily, member a [K04722]

This pathway is p53 signaling pathway - Phyllopteryx taeniolatus (common seadragon).
KEGG pathway ptao04115
Class: Cellular Processes > Cell growth and death

p53 activation is induced by a number of stress signals, including DNA damage, oxidative stress and activated oncogenes. The p53 protein is employed as a transcriptional activator of p53-regulated genes. This results in three major outputs; cell cycle arrest, cellular senescence or apoptosis. Other p53-regulated gene functions communicate with adjacent cells, repair the damaged DNA or set up positive and negative feedback loops that enhance or attenuate the functions of the p53 protein and integrate these stress responses with other signal transduction pathways.

[Related pathways]
* Cell cycle; Apoptosis; Cellular senescence
